Myo-inositol biosynthesis in Crassostrea virginica

Class: Polyol metabolism. Proteins placed by automatic annotation (unreviewed entries).

Sub-pathway: myo-inositol from D-glucose 6-phosphate
Step 1 of 2: inositol-3-phosphate synthase (EC 5.5.1.4). Genes: LOC111138190 (A0A8B8F0G6)
  D-glucose 6-phosphate = 1D-myo-inositol 3-phosphate [RHEA:10716]
Step 2 of 2: inositol-phosphate phosphatase (EC 3.1.3.25). Genes: LOC111135914 (A0A8B8EQ85)
  a myo-inositol phosphate + H2O = myo-inositol + phosphate [RHEA:24056]
